Arylamine metabolism
Mus musculus pathway, WikiPathways WP694
This pathway was inferred from Homo sapiens pathway WP694.gpml (WP694_r140968) with a 81.0% conversion rate.
Classified as: metabolic pathway of secondary metabolites; arylamine metabolic pathway

Simplified scheme of arylamine metabolism pathway. Arylamines are N-acetylated by NAT2 in the liver, transforming them to relatively nonreactive. Alternatively, they may be N-hydroxylated by CYPIA2, transported to the bladder, and undergo O-acetylation by NATI, to form a highly reactive species. Source

Steps of the pathway (the order is not curated; it follows the arrows of the diagram):
1. Arylamine => Arylamine N-glucuronide (catalysed by Ugt1a8:Ugt1a5 complex)
2. Arylamine + Acetyl-CoA -> N-Acetylarylamine + Coenzyme A (catalysed by 2xNat3 complex; PMID 7889851)
3. Arylamine => N-aryl sulfamic acid
4. Arylamine => an N-hydroxyarylamine (catalysed by Cyp1a2; PMID 7889851)
5. N-Acetylarylamine -> Arylamine (catalysed by Deacetylase)
6. N-Acetylarylamine => N-hydroxy-N-acetylamine (catalysed by Cyp1a2; PMID 7889851)
7. N-hydroxy-N-acetylamine => an N-hydroxyarylamine (catalysed by Deacetylase)
8. N-hydroxy-N-acetylamine => O-acetylarylamine (catalysed by 2xNat3 complex; PMID 7889851)
9. an N-hydroxyarylamine => Arylamine N,O-sulfate (catalysed by 2xSult5a1 complex; PMID 7834621)
10. an N-hydroxyarylamine => O-acetylarylamine (catalysed by 2xNat3 complex; PMID 7889851)
11. O-acetylarylamine -> DNA adducts (dashed line; PMID 7889851)

Gene products (5): Ugt1a8, Ugt1a5, Cyp1a2, Nat3, Sult5a1

Small molecules: N-Acetylarylamine, O-acetylarylamine, N-aryl sulfamic acid, Acetyl-CoA, Arylamine, an N-hydroxyarylamine, Arylamine N-glucuronide, N-hydroxy-N-acetylamine, Coenzyme A, Arylamine N,O-sulfate

Diagram labels: O-acetylation; N,O-Transacetylation
References:
- Sim E et al. (2014) Arylamine N-acetyltransferases: from drug metabolism and pharmacogenetics to drug discovery. Br J Pharmacol. PMID 24467436
- Meyer UA (1994) Polymorphism of human acetyltransferases. Environ Health Perspect. PMID 7889851
- Chou HC et al. (1995) Metabolic activation of N-hydroxy arylamines and N-hydroxy heterocyclic amines by human sulfotransferase(s). Cancer Res. PMID 7834621